Plcg2
Organism: Rattus norvegicus (translated from human by orthology)
Modification: phosphorylation
Evidence: text mining, prediction, high-throughput screens or automatic expansion of pathway diagrams; not curated as such by hand; the effect may be indirect

Proteins and sites reported downstream:
1. Akt1: Ser473 [REACH; PMID 26528756]
2. Pla2g4a: Ser505 [REACH; PMID 26528756]
3. Plcg2: Tyr753 [REACH; PMID 12181444]; Tyr759 [REACH; PMID 12181444]
4. Src: Tyr419 [REACH; PMID 26101325]